Organism: Petunia axillaris
Source: MapMan bin assignment (PLAZA 5.0)

Genes assigned to this bin (3):
- Peaxi162Scf01365g00028
- Peaxi162Scf00257g00078
- Peaxi162Scf00000g00812

MapMan bin: Protein biosynthesis > ribosome biogenesis > large ribosomal subunit (LSU) > LSU proteome > component RPL8
Identifier: 17.1.2.1.7
Parent bin: Protein biosynthesis > ribosome biogenesis > large ribosomal subunit (LSU) > LSU proteome
